Pathway: Ubiquitin mediated proteolysis - Actinia tenebrosa (Australian red waratah sea anemone)
KEGG pathway aten04120
Organism: Actinia tenebrosa (Australian red waratah sea anemone) (Eukaryotes > Animals > other Eumetazoa > Cnidarians)
Genes are placed on KEGG's reference pathway by orthology. The organism may not use every step.
Class: Genetic Information Processing > Folding, sorting and degradation

Protein ubiquitination plays an important role in eukaryotic cellular processes. It mainly functions as a signal for 26S proteasome dependent protein degradation. The addition of ubiquitin to proteins being degraded is performed by a reaction cascade consisting of three enzymes, named E1 (ubiquitin activating enzyme), E2 (ubiquitin conjugating enzyme), and E3 (ubiquitin ligase). Each E3 has specificity to its substrate, or proteins to be targeted by ubiquitination. Many E3s are discovered in eukaryotes and they are classified into four types: HECT type, U-box type, single RING-finger type, and multi-subunit RING-finger type. Multi-subunit RING-finger E3s are exemplified by cullin-Rbx E3s and APC/C. They consist of a RING-finger-containing subunit (RBX1 or RBX2) that functions to bind E2s, a scaffold-like cullin molecule, adaptor proteins, and a target recognizing subunit that binds substrates.

## Genes
116286304: death-associated inhibitor of apoptosis 2-like [K16060]
116286954: ubiquitin [K02927]
116286963: DNA excision repair protein ERCC-8-like [K10570]
116287078: DNA damage-binding protein 1-like [K10610]
116287316: elongin-B-like [K03873]
116287480: anaphase-promoting complex subunit 15-like [K25228]
116287961: ubiquitin-conjugating enzyme E2 U-like [K10584; EC 2.3.2.23]
116288044: E3 SUMO-protein ligase PIAS3-like isoform X1 [K16064; EC 2.3.2.-]
116288791: RING-type E3 ubiquitin-protein ligase PPIL2-like [K10598; EC 5.2.1.8]
116288907: S-phase kinase-associated protein 2-like [K03875]
116289519: NEDD4-like E3 ubiquitin-protein ligase WWP1 [K05633; EC 2.3.2.26]
116289590: ubiquitin-protein ligase E3A-like [K10587; EC 2.3.2.26]
116290123: E3 ubiquitin-protein ligase UBR5-like isoform X1 [K10593; EC 2.3.2.26]
116290260: anaphase-promoting complex subunit 4-like [K03351]
116290460: E3 ubiquitin-protein ligase TRIM37-like isoform X1 [K10608; EC 2.3.2.27]
116290790: ubiquitin-conjugating enzyme E2 R2-like [K02207; EC 2.3.2.23]
116290921: mitogen-activated protein kinase kinase kinase 1-like [K04416; EC 2.7.11.25]
116291021: anaphase-promoting complex subunit 7-like [K03354]
116291507: RING-box protein 1 [K03868; EC 2.3.2.32]
116292304: cell division cycle protein 23 homolog [K03355]
116292688: F-box/WD repeat-containing protein 11-like [K10259]
116293515: ubiquitin-protein ligase E3C-like [K10589; EC 2.3.2.26]
116293971: ubiquitin-conjugating enzyme E2 G1-like [K10575; EC 2.3.2.23]
116294644: ubiquitin-like modifier-activating enzyme 1 [K03178; EC 6.2.1.45]
116294649: ubiquitin-conjugating enzyme E2 [K10573; EC 2.3.2.23]
116294818: S-phase kinase-associated protein 2-like [K03875]
116294828: RING finger and CHY zinc finger domain-containing protein 1-like isoform X1 [K10144; EC 2.3.2.27]
116294852: anaphase-promoting complex subunit 2-like [K03349]
116294914: baculoviral IAP repeat-containing protein 6-like isoform X1 [K10586; EC 2.3.2.23]
116294923: SUMO-activating enzyme subunit 2-like [K10685; EC 6.2.1.45]
116295049: anaphase-promoting complex subunit 10-like [K03357]
116295089: probable E3 ubiquitin-protein ligase HERC4 isoform X1 [K10615; EC 2.3.2.26]
116295572: E3 ubiquitin-protein ligase HERC2-like [K10595; EC 2.3.2.26]
116295682: uncharacterized protein LOC116295682 [K10260]
116295786: SUMO-activating enzyme subunit 1-like [K10684; EC 6.2.1.45]
116296128: E3 ubiquitin-protein ligase RZFP34-like [K10144; EC 2.3.2.27]
116296149: ubiquitin-conjugating enzyme E2 L3-like [K04552; EC 2.3.2.23]
116296290: E3 ubiquitin-protein ligase CHIP-like [K09561; EC 2.3.2.27]
116296484: uncharacterized protein LOC116296484 [K10260]
116296640: cullin-1-like [K03347]
116296685: E3 ubiquitin-protein ligase parkin-like [K04556; EC 2.3.2.31]
116296906: ubiquitin-conjugating enzyme E2 C-like [K06688; EC 2.3.2.23]
116297084: E3 ubiquitin-protein ligase NEDD4-like isoform X1 [K10591; EC 2.3.2.26]
116297114: F-box only protein 4-like [K10291]
116297191: ubiquitin-conjugating enzyme E2 W-like [K10688; EC 2.3.2.23, 2.3.2.25]
116297371: ubiquitin-conjugating enzyme E2 E1-like [K20217; EC 2.3.2.23]
116297372: ubiquitin-conjugating enzyme E2 E1-like [K20217; EC 2.3.2.23]
116297374: ubiquitin-conjugating enzyme E2 E1-like [K20217; EC 2.3.2.23]
116297386: ubiquitin-conjugating enzyme E2 J1-like [K10578; EC 2.3.2.23]
116297636: S-phase kinase-associated protein 1 [K03094]
116298217: LOW QUALITY PROTEIN: E3 ubiquitin-protein ligase COP1-like [K10143; EC 2.3.2.27]
116298237: E3 ubiquitin-protein ligase TRIP12-like [K10590; EC 2.3.2.26]
116298245: cell division cycle protein 20 homolog [K03363]
116298318: cullin-2-like [K03870]
116298536: ubiquitin-conjugating enzyme E2-17 kDa [K06689; EC 2.3.2.23]
116298645: rho-related BTB domain-containing protein 1-like [K07868]
116298707: F-box protein MET30-like [K10260]
116298834: elongin-C [K03872]
116298845: ubiquitin-conjugating enzyme E2 W-like [K10688; EC 2.3.2.23, 2.3.2.25]
116298902: SUMO-conjugating enzyme UBC9-B [K10577]
116299065: F-box/WD repeat-containing protein 1A-like [K10260]
116299133: anaphase-promoting complex subunit 13-like [K12456]
116300406: NEDD8-activating enzyme E1 catalytic subunit-like [K10686; EC 6.2.1.64]
116300684: cell division cycle protein 20 homolog [K03363]
116301426: ubiquitin-conjugating enzyme E2 N [K10580; EC 2.3.2.23]
116301578: E3 ubiquitin-protein ligase CBL-B-B-like isoform X1 [K04707; EC 2.3.2.27]
116301579: ubiquitin-60S ribosomal protein L40 [K02927]
116301677: (E3-independent) E2 ubiquitin-conjugating enzyme UBE2O-like [K10581; EC 2.3.2.24]
116301705: fizzy-related protein homolog [K03364]
116301972: RING finger protein 37-like [K10600; EC 2.3.2.27]
116302096: probable E3 ubiquitin ligase complex SCF subunit sconB [K10260]
116302103: ubiquitin-40S ribosomal protein S27a [K02977]
116302206: ubiquitin-conjugating enzyme E2 S-like [K10583; EC 2.3.2.23]
116302460: ubiquitin conjugation factor E4 A-like [K10596; EC 2.3.2.27]
116302468: cullin-5-like isoform X1 [K10612]
116302526: RING-box protein 2-like [K10611]
116302654: NEDD8-conjugating enzyme UBE2F-like [K10687; EC 2.3.2.34]
116302859: uncharacterized protein LOC116302859 isoform X1 [K10593; EC 2.3.2.26]
116302931: NEDD8-conjugating enzyme ubc12-like [K10579; EC 2.3.2.34]
116303559: ubiquitin-conjugating enzyme E2 Z-like [K10585; EC 2.3.2.23]
116303572: E3 ubiquitin-protein ligase FANCL-like [K10606; EC 2.3.2.27]
116303637: probable E3 ubiquitin-protein ligase HERC1 isoform X1 [K10594; EC 2.3.2.26]
116304457: von Hippel-Lindau-like protein [K03871]
116304987: ubiquitin-conjugating enzyme E2Q-like protein 1 [K10582; EC 2.3.2.23]
116305048: cell division cycle protein 27 homolog [K03350]
116305373: ubiquitin-conjugating enzyme E2 H [K10576; EC 2.3.2.23]
116305601: TNF receptor-associated factor 5-like [K03175; EC 2.3.2.27]
116305994: ubiquitin-conjugating enzyme E2 G2-like isoform X1 [K04555; EC 2.3.2.23]
116306123: DET1 homolog [K10571]
116306157: ubiquitin conjugation factor E4 B-like [K10597; EC 2.3.2.27]
116306279: anaphase-promoting complex subunit 1-like [K03348]
116306430: E3 ubiquitin-protein ligase SIAH1-like [K04506; EC 2.3.2.27]
116306613: ubiquitin-protein ligase E3B-like [K10588; EC 2.3.2.26]
116306957: NEDD8-conjugating enzyme Ubc12-like [K10579; EC 2.3.2.34]
116307052: uncharacterized protein LOC116307052 [K16065; EC 2.3.2.27]
116307097: cullin-3-like [K03869]
116307222: F-box/WD repeat-containing protein 8-like isoform X1 [K10264]
116307346: cell division cycle protein 16 homolog [K03353]
116307418: ubiquitin-conjugating enzyme E2-22 kDa-like [K04649; EC 2.3.2.23]
116307517: ubiquitin-like modifier-activating enzyme 6 isoform X1 [K10699; EC 6.2.1.45]
116307527: cullin-4A-like [K10609]
116307541: E3 ubiquitin-protein ligase HUWE1-like isoform X1 [K10592; EC 2.3.2.26]
116307856: anaphase-promoting complex subunit 5-like [K03352]
116307938: ubiquitin-conjugating enzyme E2 Q2-like [K10582; EC 2.3.2.23]
116307960: TNF receptor-associated factor 6-like [K03175; EC 2.3.2.27]
116308026: pre-mRNA-processing factor 19-like [K10599; EC 2.3.2.27]
116308261: F-box/WD repeat-containing protein 7-like [K10260]
116308390: E3 ubiquitin-protein ligase synoviolin-like [K10601; EC 2.3.2.27]
116308830: SUMO-conjugating enzyme UBC9-B-like [K10577]
116308969: F-box/WD repeat-containing protein 1A-like isoform X1 [K03362]
116309068: ubiquitin-conjugating enzyme E2 J2-like [K04554; EC 2.3.2.23]

## Related pathways
Proteasome
